Valine, leucine and isoleucine degradation - Novosphingobium aromaticivorans
KEGG pathway nar00280
Organism: Novosphingobium aromaticivorans (Prokaryotes > Bacteria > Alphaproteobacteria > Novosphingobium)
Derived from the reference map by orthology, which does not show that the pathway is active here.
Class: Metabolism > Amino acid metabolism

Propanoyl-CoA metabolism, propanoyl-CoA => succinyl-CoA (module M00741, complete in this genome)
(1) Propanoyl-CoA => (S)-Methylmalonyl-CoA. ATP + Propanoyl-CoA + HCO3- <=> ADP + Orthophosphate + (S)-Methylmalonyl-CoA (R01859, EC 6.4.1.3). Catalysed by propionyl-CoA carboxylase alpha subunit: Saro_0815; propionyl-CoA carboxylase beta subunit: Saro_0808.
(2) (S)-Methylmalonyl-CoA <=> (R)-Methylmalonyl-CoA. (R)-Methylmalonyl-CoA <=> (S)-Methylmalonyl-CoA (R02765, EC 5.1.99.1). Catalysed by methylmalonyl-CoA/ethylmalonyl-CoA epimerase: Saro_0810.
(3) (R)-Methylmalonyl-CoA <=> Succinyl-CoA (R00833, EC 5.4.99.2). Catalysed by methylmalonyl-CoA mutase: Saro_0811.

Leucine degradation, leucine => acetoacetate + acetyl-CoA (module M00036, partly present)
(1) L-Leucine <=> 4-Methyl-2-oxopentanoate. L-Leucine + 2-Oxoglutarate <=> 4-Methyl-2-oxopentanoate + L-Glutamate (R01090, EC 2.6.1.42). Catalysed by branched-chain amino acid aminotransferase: Saro_2671.
(2) 4-Methyl-2-oxopentanoate + Enzyme N6-(lipoyl)lysine => [Dihydrolipoyllysine-residue (2-methylpropanoyl)transferase] S-(3-methylbutanoyl)dihydrolipoyllysine. 4-Methyl-2-oxopentanoate + Thiamin diphosphate <=> 3-Methyl-1-hydroxybutyl-ThPP + CO2 (R07601, EC 1.2.4.4). Catalysed by 2-oxoisovalerate dehydrogenase E1 component subunit alpha: Saro_1976; 2-oxoisovalerate dehydrogenase E1 component subunit beta: Saro_1975; 2-oxoisovalerate dehydrogenase E1 component: Saro_1045. Then: 3-Methyl-1-hydroxybutyl-ThPP + Enzyme N6-(lipoyl)lysine <=> [Dihydrolipoyllysine-residue (2-methylpropanoyl)transferase] S-(3-methylbutanoyl)dihydrolipoyllysine + Thiamin diphosphate (R07602, EC 1.2.4.4). Catalysed by 2-oxoisovalerate dehydrogenase E1 component subunit alpha: Saro_1976; 2-oxoisovalerate dehydrogenase E1 component subunit beta: Saro_1975; 2-oxoisovalerate dehydrogenase E1 component: Saro_1045.
(3) [Dihydrolipoyllysine-residue (2-methylpropanoyl)transferase] S-(3-methylbutanoyl)dihydrolipoyllysine => 3-Methylbutanoyl-CoA + Enzyme N6-(dihydrolipoyl)lysine. 3-Methylbutanoyl-CoA + Enzyme N6-(dihydrolipoyl)lysine <=> CoA + [Dihydrolipoyllysine-residue (2-methylpropanoyl)transferase] S-(3-methylbutanoyl)dihydrolipoyllysine (R04097, EC 2.3.1.168). Catalysed by 2-oxoisovalerate dehydrogenase E2 component (dihydrolipoyl transacylase): Saro_1974.
(4) Enzyme N6-(dihydrolipoyl)lysine => Enzyme N6-(lipoyl)lysine. Enzyme N6-(dihydrolipoyl)lysine + NAD+ <=> Enzyme N6-(lipoyl)lysine + NADH + H+ (R07618, EC 1.8.1.4). Catalysed by dihydrolipoyl dehydrogenase: Saro_1178, Saro_1945.
(5) From the product of step 3: 3-Methylbutanoyl-CoA => 3-Methylcrotonyl-CoA. 3-Methylbutanoyl-CoA + FAD <=> 3-Methylcrotonyl-CoA + FADH2 (R04095, EC 1.3.8.4, 1.3.8.7). Catalysed by acyl-CoA dehydrogenase: Saro_2511, Saro_1705, Saro_0282, Saro_0996, Saro_1221, Saro_3625; isovaleryl-CoA dehydrogenase: Saro_1645.
(6) 3-Methylcrotonyl-CoA => 3-Methylglutaconyl-CoA. ATP + 3-Methylcrotonyl-CoA + HCO3- <=> ADP + Orthophosphate + 3-Methylglutaconyl-CoA (R04138, EC 6.4.1.4). Catalysed by 3-methylcrotonyl-CoA carboxylase alpha subunit: Saro_1642; 3-methylcrotonyl-CoA carboxylase beta subunit: Saro_1643.
(7) 3-Methylglutaconyl-CoA <=> (S)-3-Hydroxy-3-methylglutaryl-CoA. Reaction R02085. No gene is listed for this step.
(8) (S)-3-Hydroxy-3-methylglutaryl-CoA => Acetoacetate. (S)-3-Hydroxy-3-methylglutaryl-CoA <=> Acetyl-CoA + Acetoacetate (R01360, EC 4.1.3.4). Catalysed by hydroxymethylglutaryl-CoA lyase: Saro_0177.

Further reactions
3-Methyl-2-oxobutanoic acid + Thiamin diphosphate => 2-Methyl-1-hydroxypropyl-ThPP. 3-Methyl-2-oxobutanoic acid + Thiamin diphosphate <=> 2-Methyl-1-hydroxypropyl-ThPP + CO2 (R07599, EC 1.2.4.4). Catalysed by 2-oxoisovalerate dehydrogenase E1 component subunit alpha: Saro_1976; 2-oxoisovalerate dehydrogenase E1 component subunit beta: Saro_1975; 2-oxoisovalerate dehydrogenase E1 component: Saro_1045.
2-Methyl-1-hydroxypropyl-ThPP + Enzyme N6-(lipoyl)lysine <=> [Dihydrolipoyllysine-residue (2-methylpropanoyl)transferase] S-(2-methylpropanoyl)dihydrolipoyllysine + Thiamin diphosphate (R07600, EC 1.2.4.4). Catalysed by 2-oxoisovalerate dehydrogenase E1 component subunit alpha: Saro_1976; 2-oxoisovalerate dehydrogenase E1 component subunit beta: Saro_1975; 2-oxoisovalerate dehydrogenase E1 component: Saro_1045.
(S)-3-Methyl-2-oxopentanoic acid + Thiamin diphosphate => 2-Methyl-1-hydroxybutyl-ThPP. (S)-3-Methyl-2-oxopentanoic acid + Thiamin diphosphate <=> 2-Methyl-1-hydroxybutyl-ThPP + CO2 (R07603, EC 1.2.4.4). Catalysed by 2-oxoisovalerate dehydrogenase E1 component subunit alpha: Saro_1976; 2-oxoisovalerate dehydrogenase E1 component subunit beta: Saro_1975; 2-oxoisovalerate dehydrogenase E1 component: Saro_1045.
Enzyme N6-(lipoyl)lysine + 2-Methyl-1-hydroxybutyl-ThPP => [Dihydrolipoyllysine-residue (2-methylpropanoyl)transferase] S-(2-methylbutanoyl)dihydrolipoyllysine + Thiamin diphosphate. 2-Methyl-1-hydroxybutyl-ThPP + Enzyme N6-(lipoyl)lysine <=> [Dihydrolipoyllysine-residue (2-methylpropanoyl)transferase] S-(2-methylbutanoyl)dihydrolipoyllysine + Thiamin diphosphate (R07604, EC 1.2.4.4). Catalysed by 2-oxoisovalerate dehydrogenase E1 component subunit alpha: Saro_1976; 2-oxoisovalerate dehydrogenase E1 component subunit beta: Saro_1975; 2-oxoisovalerate dehydrogenase E1 component: Saro_1045.
[Dihydrolipoyllysine-residue (2-methylpropanoyl)transferase] S-(2-methylbutanoyl)dihydrolipoyllysine => (S)-2-Methylbutanoyl-CoA + Enzyme N6-(dihydrolipoyl)lysine. (S)-2-Methylbutanoyl-CoA + Enzyme N6-(dihydrolipoyl)lysine <=> CoA + [Dihydrolipoyllysine-residue (2-methylpropanoyl)transferase] S-(2-methylbutanoyl)dihydrolipoyllysine (R03174, EC 2.3.1.168). Catalysed by 2-oxoisovalerate dehydrogenase E2 component (dihydrolipoyl transacylase): Saro_1974.
(S)-2-Methylbutanoyl-CoA => 2-Methylbut-2-enoyl-CoA. (S)-2-Methylbutanoyl-CoA + Acceptor <=> 2-Methylbut-2-enoyl-CoA + Reduced acceptor (R03172, EC 1.3.8.7). Catalysed by acyl-CoA dehydrogenase: Saro_2511, Saro_1705, Saro_0282, Saro_0996, Saro_1221, Saro_3625.
2-Methylbut-2-enoyl-CoA => (2S,3S)-3-Hydroxy-2-methylbutanoyl-CoA. (2S,3S)-3-Hydroxy-2-methylbutanoyl-CoA <=> 2-Methylbut-2-enoyl-CoA + H2O (R04204, EC 4.2.1.17). Catalysed by enoyl-CoA hydratase: Saro_0860.
Acetyl-CoA <=> Acetoacetyl-CoA. 2 Acetyl-CoA <=> CoA + Acetoacetyl-CoA (R00238, EC 2.3.1.9). Catalysed by acetyl-CoA C-acetyltransferase: Saro_2306, Saro_2349, Saro_2502, Saro_0809, Saro_1069, Saro_1222, Saro_3766, Saro_3758, Saro_0867.
[Dihydrolipoyllysine-residue (2-methylpropanoyl)transferase] S-(2-methylpropanoyl)dihydrolipoyllysine => 2-Methylpropanoyl-CoA + Enzyme N6-(dihydrolipoyl)lysine. 2-Methylpropanoyl-CoA + Enzyme N6-(dihydrolipoyl)lysine <=> CoA + [Dihydrolipoyllysine-residue (2-methylpropanoyl)transferase] S-(2-methylpropanoyl)dihydrolipoyllysine (R02662, EC 2.3.1.168). Catalysed by 2-oxoisovalerate dehydrogenase E2 component (dihydrolipoyl transacylase): Saro_1974.
2-Methylpropanoyl-CoA => 2-Methylprop-2-enoyl-CoA. 2-Methylpropanoyl-CoA + Acceptor <=> 2-Methylprop-2-enoyl-CoA + Reduced acceptor (R02661, EC 1.3.8.7). Catalysed by acyl-CoA dehydrogenase: Saro_2511, Saro_1705, Saro_0282, Saro_0996, Saro_1221, Saro_3625.
2-Methylprop-2-enoyl-CoA => (S)-3-Hydroxyisobutyryl-CoA. 2-Methylprop-2-enoyl-CoA + H2O <=> (S)-3-Hydroxyisobutyryl-CoA (R04224, EC 4.2.1.17). Catalysed by enoyl-CoA hydratase: Saro_0860.
(S)-3-Hydroxyisobutyrate <=> (S)-Methylmalonate semialdehyde. (S)-3-Hydroxyisobutyrate + NAD+ <=> (S)-Methylmalonate semialdehyde + NADH + H+ (R05066, EC 1.1.1.31). Catalysed by 3-hydroxyisobutyrate dehydrogenase: Saro_0861, Saro_1098.
(S)-Methylmalonate semialdehyde => Methylmalonate. (S)-Methylmalonate semialdehyde + NAD+ + H2O <=> Methylmalonate + NADH + H+ (R03869, EC 1.2.1.3). Catalysed by aldehyde dehydrogenase (NAD+): Saro_1197, Saro_1104, Saro_2938, Saro_3700, Saro_2599, Saro_2801.
3-Methylcrotonyl-CoA <=> 3-Hydroxyisovaleryl-CoA. 3-Hydroxyisovaleryl-CoA <=> 3-Methylcrotonyl-CoA + H2O (R04137, EC 4.2.1.17). Catalysed by enoyl-CoA hydratase: Saro_0860.
Acetoacetate <=> Acetoacetyl-CoA. Succinyl-CoA + Acetoacetate <=> Succinate + Acetoacetyl-CoA (R00410, EC 2.8.3.5). Catalysed by 3-oxoacid CoA-transferase subunit A: Saro_0568, Saro_3823; 3-oxoacid CoA-transferase subunit B: Saro_0566, Saro_3824.
L-Valine <=> 3-Methyl-2-oxobutanoic acid. L-Valine + 2-Oxoglutarate <=> 3-Methyl-2-oxobutanoic acid + L-Glutamate (R01214, EC 2.6.1.42). Catalysed by branched-chain amino acid aminotransferase: Saro_2671.
2-Methyl-3-oxopropanoate => Propanoyl-CoA. 2-Methyl-3-oxopropanoate + CoA + NAD+ <=> Propanoyl-CoA + CO2 + NADH + H+ (R00922, EC 1.2.1.27). Catalysed by malonate-semialdehyde dehydrogenase (acetylating) / methylmalonate-semialdehyde dehydrogenase: Saro_0855.
L-Isoleucine <=> (S)-3-Methyl-2-oxopentanoic acid. L-Isoleucine + 2-Oxoglutarate <=> (S)-3-Methyl-2-oxopentanoic acid + L-Glutamate (R02199, EC 2.6.1.42). Catalysed by branched-chain amino acid aminotransferase: Saro_2671.
L-3-Aminoisobutanoate <=> (S)-Methylmalonate semialdehyde. L-3-Aminoisobutanoate + 2-Oxoglutarate <=> (S)-Methylmalonate semialdehyde + L-Glutamate (R04188, EC 2.6.1.22). Catalysed by 4-aminobutyrate aminotransferase / (S)-3-amino-2-methylpropionate transaminase / 5-aminovalerate transaminase: Saro_2602.

Modules complete in this genome
Propanoyl-CoA metabolism, propanoyl-CoA => succinyl-CoA (M00741)
